A KEGG organism pathway
Organism: Mycolicibacterium farcinogenes (Prokaryotes > Bacteria > Actinomycetota > Mycolicibacterium)
The steps and any description are KEGG's general ones. This genome's genes are matched to them by orthology.

Reactions:
- di-trans,poly-cis-Undecaprenyl diphosphate => di-trans,poly-cis-Undecaprenyl phosphate. di-trans,poly-cis-Undecaprenyl diphosphate + H2O <=> di-trans,poly-cis-Undecaprenyl phosphate + Orthophosphate (R05627, EC 3.6.1.27). Catalysed by undecaprenyl-diphosphatase: K6L26_14090.
- UDP-N-acetyl-D-glucosamine + di-trans,poly-cis-Undecaprenyl phosphate => N-Acetyl-alpha-D-glucosaminyl-diphospho-ditrans,octacis-undecaprenol. UDP-N-acetyl-D-glucosamine + di-trans,poly-cis-Undecaprenyl phosphate <=> N-Acetyl-alpha-D-glucosaminyl-diphospho-ditrans,octacis-undecaprenol + UMP (R12859, EC 2.7.8.33). Catalysed by UDP-GlcNAc:undecaprenyl-phosphate/decaprenyl-phosphate GlcNAc-1-phosphate transferase: K6L26_10415.

Name of this pathway: Teichoic acid biosynthesis - Mycolicibacterium farcinogenes
KEGG pathway mfg00552
Class: Metabolism > Glycan biosynthesis and metabolism
